Pentose phosphate pathway in Melittangium boletus DSM 14713

Class: Carbohydrate degradation. Proteins placed by automatic annotation (unreviewed entries).

Sub-pathway: D-ribose 5-phosphate from D-ribulose 5-phosphate (non-oxidative stage)
Step 1 of 1: ribose-5-phosphate isomerase (EC 5.3.1.6). Genes: rpiA (MEBOL_004494, A0A250IIM9)
  aldehydo-D-ribose 5-phosphate = D-ribulose 5-phosphate [RHEA:14657]

Sub-pathway: D-glyceraldehyde 3-phosphate and beta-D-fructose 6-phosphate from D-ribose 5-phosphate and D-xylulose 5-phosphate (non-oxidative stage)
Step 2 of 3: transaldolase (EC 2.2.1.2). Genes: tal (MEBOL_001617, A0A250IAH3)
  D-sedoheptulose 7-phosphate + D-glyceraldehyde 3-phosphate = D-erythrose 4-phosphate + beta-D-fructose 6-phosphate [RHEA:17053]

Sub-pathway: D-ribulose 5-phosphate from D-glucose 6-phosphate (oxidative stage)
Step 1 of 3: glucose-6-phosphate dehydrogenase (NADP(+)) (EC 1.1.1.49); glucose-6-phosphate dehydrogenase [NAD(P)(+)] (EC 1.1.1.363). Genes: zwf (MEBOL_002953, A0A250IE32), zwf (MEBOL_004386, A0A250IGG2)
  D-glucose 6-phosphate + NADP(+) = 6-phospho-D-glucono-1,5-lactone + NADPH + H(+) [RHEA:15841]
Step 2 of 3: 6-phosphogluconolactonase (EC 3.1.1.31); phosphogluconate dehydrogenase (NADP(+)-dependent, decarboxylating) (EC 1.1.1.44). Genes: MEBOL_004385 (A0A250II63)
  6-phospho-D-glucono-1,5-lactone + H2O = 6-phospho-D-gluconate + H(+) [RHEA:12556]
  6-phospho-D-gluconate + NADP(+) = D-ribulose 5-phosphate + CO2 + NADPH [RHEA:10116]

Not placed at a step:
Other members. Genes: MEBOL_002954 (A0A250ICC4)
